Peptidoglycan biosynthesis in Burkholderia pseudomallei 1026b

Class: Cell wall biogenesis. Proteins placed by automatic annotation (unreviewed entries).

Member: D-alanine--D-alanine ligase (EC 6.3.2.4). Genes: ddl (BP1026B_I0284, A0A0H3HEH9)
  2 D-alanine + ATP = D-alanyl-D-alanine + ADP + phosphate + H(+) [RHEA:11224]
Member: UDP-N-acetylmuramate dehydrogenase (EC 1.3.1.98). Genes: murB (BP1026B_I2680, A0A0H3HQU2)
  UDP-N-acetyl-alpha-D-muramate + NADP(+) = UDP-N-acetyl-3-O-(1-carboxyvinyl)-alpha-D-glucosamine + NADPH + H(+) [RHEA:12248]
Member: glutamate racemase (EC 5.1.1.3). Genes: murI (BP1026B_II0411, A0A0H3HR24)
  L-glutamate = D-glutamate [RHEA:12813]
Member: UDP-N-acetylmuramoyl-L-alanine--D-glutamate ligase (EC 6.3.2.9). Genes: murD (BP1026B_I0280, A0A0H3HJ11)
  UDP-N-acetyl-alpha-D-muramoyl-L-alanine + D-glutamate + ATP = UDP-N-acetyl-alpha-D-muramoyl-L-alanyl-D-glutamate + ADP + phosphate + H(+) [RHEA:16429]
Member: UDP-N-acetylglucosamine 1-carboxyvinyltransferase (EC 2.5.1.7). Genes: murA (BP1026B_I3370, A0A0H3HNS7)
  phosphoenolpyruvate + UDP-N-acetyl-alpha-D-glucosamine = UDP-N-acetyl-3-O-(1-carboxyvinyl)-alpha-D-glucosamine + phosphate [RHEA:18681]
Member: UDP-N-acetylmuramate--L-alanine ligase (EC 6.3.2.8). Genes: murC (BP1026B_I0283, A0A0H3HLK6)
  UDP-N-acetyl-alpha-D-muramate + L-alanine + ATP = UDP-N-acetyl-alpha-D-muramoyl-L-alanine + ADP + phosphate + H(+) [RHEA:23372]
Member: UDP-N-acetylmuramoyl-L-alanyl-D-glutamate--2,6-diaminopimelate ligase (EC 6.3.2.13). Genes: murE (BP1026B_I0277, A0A0H3HG73)
  UDP-N-acetyl-alpha-D-muramoyl-L-alanyl-D-glutamate + meso-2,6-diaminopimelate + ATP = UDP-N-acetyl-alpha-D-muramoyl-L-alanyl-gamma-D-glutamyl-meso-2,6-diaminopimelate + ADP + phosphate + H(+) [RHEA:23676]
Member: peptidoglycan glycosyltransferase (EC 2.4.99.28). Genes: mtgA (BP1026B_I0332, A0A0H3HEL9), ftsW (BP1026B_I0281, A0A0H3HG38), BP1026B_I1297 (A0A0H3HHS6), mrcA (BP1026B_I3403, A0A0H3HQ01), rodA (BP1026B_I3333, A0A0H3HST4), BP1026B_II0898 (A0A0H3HTC5), BP1026B_II0265 (A0A0H3HWB7), BP1026B_II2482 (A0A0H3HXW0)
  [GlcNAc-(1->4)-Mur2Ac(oyl-L-Ala-gamma-D-Glu-L-Lys-D-Ala-D-Ala)](n)-di-trans,octa-cis-undecaprenyl diphosphate + beta-D-GlcNAc-(1->4)-Mur2Ac(oyl-L-Ala-gamma-D-Glu-L-Lys-D-Ala-D-Ala)-di-trans,octa-cis-undecaprenyl diphosphate = [GlcNAc-(1->4)-Mur2Ac(oyl-L-Ala-gamma-D-Glu-L-Lys-D-Ala-D-Ala)](n+1)-di-trans,octa-cis-undecaprenyl diphosphate + di-trans,octa-cis-undecaprenyl diphosphate + H(+) [RHEA:23708]
Member: UDP-N-acetylmuramoyl-tripeptide--D-alanyl-D-alanine ligase (EC 6.3.2.10). Genes: murF (BP1026B_I0278, A0A0H3HLK0)
  D-alanyl-D-alanine + UDP-N-acetyl-alpha-D-muramoyl-L-alanyl-gamma-D-glutamyl-meso-2,6-diaminopimelate + ATP = UDP-N-acetyl-alpha-D-muramoyl-L-alanyl-gamma-D-glutamyl-meso-2,6-diaminopimeloyl-D-alanyl-D-alanine + ADP + phosphate + H(+) [RHEA:28374]
Member: phospho-N-acetylmuramoyl-pentapeptide-transferase (EC 2.7.8.13). Genes: mraY (BP1026B_I0279, A0A0H3HEH5)
  UDP-N-acetyl-alpha-D-muramoyl-L-alanyl-gamma-D-glutamyl-meso-2,6-diaminopimeloyl-D-alanyl-D-alanine + di-trans,octa-cis-undecaprenyl phosphate = di-trans,octa-cis-undecaprenyl diphospho-N-acetyl-alpha-D-muramoyl-L-alanyl-D-glutamyl-meso-2,6-diaminopimeloyl-D-alanyl-D-alanine + UMP [RHEA:28386]
Member: undecaprenyldiphospho-muramoylpentapeptide beta-N-acetylglucosaminyltransferase (EC 2.4.1.227). Genes: murG (BP1026B_I0282, A0A0H3HG79)
  di-trans,octa-cis-undecaprenyl diphospho-N-acetyl-alpha-D-muramoyl-L-alanyl-D-glutamyl-meso-2,6-diaminopimeloyl-D-alanyl-D-alanine + UDP-N-acetyl-alpha-D-glucosamine = di-trans,octa-cis-undecaprenyl diphospho-[N-acetyl-alpha-D-glucosaminyl-(1->4)]-N-acetyl-alpha-D-muramoyl-L-alanyl-D-glutamyl-meso-2,6-diaminopimeloyl-D-alanyl-D-alanine + UDP + H(+) [RHEA:31227]
Other members. Genes: ftsI (BP1026B_I0276, A0A0H3HG31), murJ (BP1026B_I2676, A0A0H3HMT7), mrdA (BP1026B_I3332, A0A0H3HNP2), BP1026B_I3098 (A0A0H3HNT6), amj (BP1026B_II1075, A0A0H3HTZ1), ftsI (BP1026B_II1292, A0A0H3HUH5)
